EMBL GEMs Thermotoga maritima MSB8: Energy Metabolism
Organism: Thermotoga maritima MSB8
7 reactions and 20 genes.
The model file names no subsystems; reactions are grouped by the subsystem or pathway that their identifiers have in BiGG, VMH, KEGG or MetaCyc, so a group may be only a fragment of its pathway.

- 2 Fe3+ [extracellular space] + Ubiquinol [cytosol] -> 2 Fe2+ [extracellular space] + 2 H+ [extracellular space] + Ubiquinone [cytosol]. Quinon:iron(III) oxidoreductase, no gene assigned.
- 3 H+ + NADH + Ferredoxin (reduced form 4:2) -> 2 H2 + NAD+ + Ferredoxin (oxidized form 4:2) in the cytosol. Ferredoxin NADH linked hydrogenase, encoded by NP_229224.1 and NP_229225.1 and NP_229226.1.
- FADH2 + 2 NAD+ + Ferredoxin (reduced form 4:2) <-> FAD + 2 NADH + Ferredoxin (oxidized form 4:2) in the cytosol. NAD:FAD oxidoreductase, encoded by NP_229330.1 and NP_229331.1.
- 3 H+ [cytosol] + NADH [cytosol] + Ubiquinone [cytosol] -> NAD+ [cytosol] + 2 H+ [extracellular space] + Ubiquinol [cytosol]. NADH dehydrogenase, encoded by NP_227826.1 or NP_227828.1 or NP_228016.1 or NP_228042.1 or NP_228911.1 or NP_229016.1 or NP_229017.1 or NP_229018.1 or NP_229019.1 or NP_229020.1 or NP_229021.1.
- FADH2 + Ubiquinone -> FAD + Ubiquinol in the cytosol. Succinate dehydrogenase cytochrome b, encoded by NP_228237.1 or NP_228238.1.
- NADH + 2 Rubredoxin oxidized -> H+ + NAD+ + 2 Rubredoxin reduced in the cytosol. Rubredoxin oxidoreductase, encoded by NP_228190.1 and NP_228468.1.
- 4 H+ + O2 + 4 Rubredoxin reduced -> 2 H2O + 4 Rubredoxin oxidized in the cytosol. Rubredoxin oxygen reductase, no gene assigned.

Genes: NP_229224.1, NP_229225.1, NP_229226.1, NP_229330.1, NP_229331.1, NP_227826.1, NP_227828.1, NP_228016.1, NP_228042.1, NP_228911.1, NP_229016.1, NP_229017.1, NP_229018.1, NP_229019.1, NP_229020.1, NP_229021.1, NP_228190.1, NP_228468.1, NP_228237.1, NP_228238.1